Pathway: Metabolism of xenobiotics by cytochrome P450 - Hippocampus comes (tiger tail seahorse)
KEGG pathway hcq00980
Organism: Hippocampus comes (tiger tail seahorse) (Eukaryotes > Animals > Fishes > other Teleostei)
The steps and any description are KEGG's general ones. This genome's genes are matched to them by orthology.
Class: Metabolism > Xenobiotics biodegradation and metabolism

Reactions:
- (1R,2S)-Naphthalene 1,2-oxide => (1R)-Hydroxy-(2R)-glutathionyl-1,2-dihydronaphthalene. (1R,2S)-Naphthalene 1,2-oxide + Glutathione <=> (1R)-Hydroxy-(2R)-glutathionyl-1,2-dihydronaphthalene (R07002, EC 2.5.1.18). Catalysed by glutathione S-transferase: 109508098, 109511794, mgst1 (109513644), gstt1a (109515569), 109516257, 109519193, mgst3b (109520794), mgst3a (109521362), gsto1 (109528780); glutathione S-transferase kappa 1: gstk1 (109515316).
- (1S,2R)-Naphthalene 1,2-oxide => (1R)-Glutathionyl-(2R)-hydroxy-1,2-dihydronaphthalene. (1S,2R)-Naphthalene 1,2-oxide + Glutathione <=> (1R)-Glutathionyl-(2R)-hydroxy-1,2-dihydronaphthalene (R07003, EC 2.5.1.18). Catalysed by glutathione S-transferase: 109508098, 109511794, mgst1, gstt1a, 109516257, 109519193, mgst3b, mgst3a, gsto1; glutathione S-transferase kappa 1: gstk1.
- (1S,2R)-Naphthalene 1,2-oxide => (1S)-Hydroxy-(2S)-glutathionyl-1,2-dihydronaphthalene. (1S,2R)-Naphthalene 1,2-oxide + Glutathione <=> (1S)-Hydroxy-(2S)-glutathionyl-1,2-dihydronaphthalene (R07004, EC 2.5.1.18). Catalysed by glutathione S-transferase: 109508098, 109511794, mgst1, gstt1a, 109516257, 109519193, mgst3b, mgst3a, gsto1; glutathione S-transferase kappa 1: gstk1.
- 1-Nitronaphthalene-7,8-oxide => 1-Nitro-7-hydroxy-8-glutathionyl-7,8-dihydronaphthalene. 1-Nitronaphthalene-7,8-oxide + Glutathione <=> 1-Nitro-7-hydroxy-8-glutathionyl-7,8-dihydronaphthalene (R07023, EC 2.5.1.18). Catalysed by glutathione S-transferase: 109508098, 109511794, mgst1, gstt1a, 109516257, 109519193, mgst3b, mgst3a, gsto1; glutathione S-transferase kappa 1: gstk1.
- 1-Nitronaphthalene-7,8-oxide => 1-Nitro-7-glutathionyl-8-hydroxy-7,8-dihydronaphthalene. 1-Nitronaphthalene-7,8-oxide + Glutathione <=> 1-Nitro-7-glutathionyl-8-hydroxy-7,8-dihydronaphthalene (R07024, EC 2.5.1.18). Catalysed by glutathione S-transferase: 109508098, 109511794, mgst1, gstt1a, 109516257, 109519193, mgst3b, mgst3a, gsto1; glutathione S-transferase kappa 1: gstk1.
- 1-Nitronaphthalene-5,6-oxide => 1-Nitro-5-hydroxy-6-glutathionyl-5,6-dihydronaphthalene. 1-Nitronaphthalene-5,6-oxide + Glutathione <=> 1-Nitro-5-hydroxy-6-glutathionyl-5,6-dihydronaphthalene (R07025, EC 2.5.1.18). Catalysed by glutathione S-transferase: 109508098, 109511794, mgst1, gstt1a, 109516257, 109519193, mgst3b, mgst3a, gsto1; glutathione S-transferase kappa 1: gstk1.
- 1-Nitronaphthalene-5,6-oxide => 1-Nitro-5-glutathionyl-6-hydroxy-5,6-dihydronaphthalene. 1-Nitronaphthalene-5,6-oxide + Glutathione <=> 1-Nitro-5-glutathionyl-6-hydroxy-5,6-dihydronaphthalene (R07026, EC 2.5.1.18). Catalysed by glutathione S-transferase: 109508098, 109511794, mgst1, gstt1a, 109516257, 109519193, mgst3b, mgst3a, gsto1; glutathione S-transferase kappa 1: gstk1.
- Bromobenzene-3,4-oxide => 3,4-Dihydro-3-hydroxy-4-S-glutathionyl bromobenzene. Bromobenzene-3,4-oxide + Glutathione <=> 3,4-Dihydro-3-hydroxy-4-S-glutathionyl bromobenzene (R07069, EC 2.5.1.18). Catalysed by glutathione S-transferase: 109508098, 109511794, mgst1, gstt1a, 109516257, 109519193, mgst3b, mgst3a, gsto1; glutathione S-transferase kappa 1: gstk1.
- Bromobenzene-2,3-oxide => 2,3-Dihydro-2-S-glutathionyl-3-hydroxy bromobenzene. Bromobenzene-2,3-oxide + Glutathione <=> 2,3-Dihydro-2-S-glutathionyl-3-hydroxy bromobenzene (R07070, EC 2.5.1.18). Catalysed by glutathione S-transferase: 109508098, 109511794, mgst1, gstt1a, 109516257, 109519193, mgst3b, mgst3a, gsto1; glutathione S-transferase kappa 1: gstk1.
- Benzo[a]pyrene => Benzo[a]pyrene-4,5-oxide + Benzo[a]pyrene-9,10-oxide + Benzo[a]pyrene-7,8-oxide. Benzo[a]pyrene + NADPH + Oxygen + H+ <=> Benzo[a]pyrene-9,10-oxide + NADP+ + H2O (R07079, EC 1.14.14.1). Catalysed by cytochrome P450 family 1 subfamily B1: cyp1b1 (109523136).
- Benzo[a]pyrene-7,8-dihydrodiol => 7,8-Dihydro-7-hydroxy-8-S-glutathionyl-benzo[a]pyrene. Benzo[a]pyrene-7,8-dihydrodiol + Glutathione <=> 7,8-Dihydro-7-hydroxy-8-S-glutathionyl-benzo[a]pyrene + H2O (R07084, EC 2.5.1.18). Catalysed by glutathione S-transferase: 109508098, 109511794, mgst1, gstt1a, 109516257, 109519193, mgst3b, mgst3a, gsto1; glutathione S-transferase kappa 1: gstk1.
- Benzo[a]pyrene-7,8-dihydrodiol => Benzo[a]pyrene-7,8-dihydrodiol-9,10-oxide. Benzo[a]pyrene-7,8-dihydrodiol + NADPH + Oxygen + H+ <=> Benzo[a]pyrene-7,8-dihydrodiol-9,10-oxide + NADP+ + H2O (R07085, EC 1.14.14.1). Catalysed by cytochrome P450 family 1 subfamily B1: cyp1b1.
- 9-Hydroxybenzo[a]pyrene => 9-Hydroxybenzo[a]pyrene-4,5-oxide. 9-Hydroxybenzo[a]pyrene + NADPH + Oxygen + H+ <=> 9-Hydroxybenzo[a]pyrene-4,5-oxide + NADP+ + H2O (R07087, EC 1.14.14.1). Catalysed by cytochrome P450 family 1 subfamily B1: cyp1b1.
- Benzo[a]pyrene-4,5-oxide => 4,5-Dihydro-4-hydroxy-5-S-glutathionyl-benzo[a]pyrene. Benzo[a]pyrene-4,5-oxide + Glutathione <=> 4,5-Dihydro-4-hydroxy-5-S-glutathionyl-benzo[a]pyrene (R07083, EC 2.5.1.18). Catalysed by glutathione S-transferase: 109508098, 109511794, mgst1, gstt1a, 109516257, 109519193, mgst3b, mgst3a, gsto1; glutathione S-transferase kappa 1: gstk1.
- Benzo[a]pyrene => Benzo[a]pyrene-4,5-oxide + Benzo[a]pyrene-9,10-oxide + Benzo[a]pyrene-7,8-oxide. Benzo[a]pyrene + NADPH + Oxygen + H+ <=> Benzo[a]pyrene-7,8-oxide + NADP+ + H2O (R07080, EC 1.14.14.1). Catalysed by cytochrome P450 family 1 subfamily B1: cyp1b1.
- Benzo[a]pyrene => Benzo[a]pyrene-4,5-oxide + Benzo[a]pyrene-9,10-oxide + Benzo[a]pyrene-7,8-oxide. Benzo[a]pyrene + NADPH + Oxygen + H+ <=> Benzo[a]pyrene-4,5-oxide + NADP+ + H2O (R07081, EC 1.14.14.1). Catalysed by cytochrome P450 family 1 subfamily B1: cyp1b1.
- 2,2-Dichloroacetaldehyde => S-(2,2-Dichloro-1-hydroxy)ethyl glutathione. 2,2-Dichloroacetaldehyde + Glutathione <=> S-(2,2-Dichloro-1-hydroxy)ethyl glutathione (R07091, EC 2.5.1.18). Catalysed by glutathione S-transferase: 109508098, 109511794, mgst1, gstt1a, 109516257, 109519193, mgst3b, mgst3a, gsto1; glutathione S-transferase kappa 1: gstk1.
- 1,1-Dichloroethylene epoxide => 2-(S-Glutathionyl)acetyl chloride. 1,1-Dichloroethylene epoxide + Glutathione <=> 2-(S-Glutathionyl)acetyl chloride + Hydrochloric acid (R07092, EC 2.5.1.18). Catalysed by glutathione S-transferase: 109508098, 109511794, mgst1, gstt1a, 109516257, 109519193, mgst3b, mgst3a, gsto1; glutathione S-transferase kappa 1: gstk1.
- 2-(S-Glutathionyl)acetyl chloride => 2-(S-Glutathionyl)acetyl glutathione. 2-(S-Glutathionyl)acetyl chloride + Glutathione <=> 2-(S-Glutathionyl)acetyl glutathione + Hydrochloric acid (R07094, EC 2.5.1.18). Catalysed by glutathione S-transferase: 109508098, 109511794, mgst1, gstt1a, 109516257, 109519193, mgst3b, mgst3a, gsto1; glutathione S-transferase kappa 1: gstk1.
- Chloroacetyl chloride => S-(2-Chloroacetyl)glutathione. Chloroacetyl chloride + Glutathione <=> S-(2-Chloroacetyl)glutathione + Hydrochloric acid (R07093, EC 2.5.1.18). Catalysed by glutathione S-transferase: 109508098, 109511794, mgst1, gstt1a, 109516257, 109519193, mgst3b, mgst3a, gsto1; glutathione S-transferase kappa 1: gstk1.
- Chloral hydrate => Trichloroacetate. Chloral hydrate + NAD+ <=> Trichloroacetate + NADH + H+ (R07104, EC 1.2.1.5). Catalysed by aldehyde dehydrogenase (NAD(P)+): aldh3b4 (109511573).
- Chloral hydrate => Trichloroethanol. Chloral hydrate + NADH + H+ <=> Trichloroethanol + NAD+ + H2O (R07105, EC 1.1.1.1). Catalysed by S-(hydroxymethyl)glutathione dehydrogenase / alcohol dehydrogenase: 109522860, 109524414.
- Trichloroethanol <=> Trichloroethanol glucuronide. Trichloroethanol + UDP-glucuronate <=> Trichloroethanol glucuronide + UDP (R07106, EC 2.4.1.17). Catalysed by glucuronosyltransferase: 109507597, 109509579, 109512793, 109513910, 109513911, 109513940, 109517098, 109523324, 109525196.
- Trichloroethene => S-(1,2-Dichlorovinyl)glutathione. Trichloroethene + Glutathione <=> S-(1,2-Dichlorovinyl)glutathione + Hydrochloric acid (R07100, EC 2.5.1.18). Catalysed by glutathione S-transferase: 109508098, 109511794, mgst1, gstt1a, 109516257, 109519193, mgst3b, mgst3a, gsto1; glutathione S-transferase kappa 1: gstk1.
- 2-Bromoacetaldehyde => S-(Formylmethyl)glutathione. 2-Bromoacetaldehyde + Glutathione <=> S-(Formylmethyl)glutathione + Hydrobromic acid (R07116, EC 2.5.1.18). Catalysed by glutathione S-transferase: 109508098, 109511794, mgst1, gstt1a, 109516257, 109519193, mgst3b, mgst3a, gsto1; glutathione S-transferase kappa 1: gstk1.
- 1,2-Dibromoethane => Glutathione episulfonium ion. 1,2-Dibromoethane + Glutathione + H+ <=> Glutathione episulfonium ion + 2 Hydrobromic acid (R07113, EC 2.5.1.18). Catalysed by glutathione S-transferase: 109508098, 109511794, mgst1, gstt1a, 109516257, 109519193, mgst3b, mgst3a, gsto1; glutathione S-transferase kappa 1: gstk1.
- Aflatoxin B1-exo-8,9-epoxide => Aflatoxin B1exo-8,9-epoxide-GSH. Aflatoxin B1-exo-8,9-epoxide + Glutathione <=> Aflatoxin B1exo-8,9-epoxide-GSH (R09409, EC 2.5.1.18). Catalysed by glutathione S-transferase: 109508098, 109511794, mgst1, gstt1a, 109516257, 109519193, mgst3b, mgst3a, gsto1; glutathione S-transferase kappa 1: gstk1.
- 7,12-Dimethylbenz[a]anthracene => 1a,11b-Dihydro-4,9-dimethylbenz[a]anthra[3,4-b]oxirene. 7,12-Dimethylbenz[a]anthracene + Oxygen + NADPH + H+ <=> 1a,11b-Dihydro-4,9-dimethylbenz[a]anthra[3,4-b]oxirene + H2O + NADP+ (R09416, EC 1.14.14.1). Catalysed by cytochrome P450 family 1 subfamily B1: cyp1b1.
- trans-3,4-Dihydro-3,4-dihydroxy-7,12-dimethylbenz[a]anthracene => (1aalpha,2beta,3alpha,11calpha)-1a,2,3,11c-Tetrahydro-6,11-dimethylbenzo[6,7]phenanthro[3,4-b]oxirene-2,3-diol. trans-3,4-Dihydro-3,4-dihydroxy-7,12-dimethylbenz[a]anthracene + Oxygen + NADPH + H+ <=> (1aalpha,2beta,3alpha,11calpha)-1a,2,3,11c-Tetrahydro-6,11-dimethylbenzo[6,7]phenanthro[3,4-b]oxirene-2,3-diol + H2O + NADP+ (R09418, EC 1.14.14.1). Catalysed by cytochrome P450 family 1 subfamily B1: cyp1b1.
- 4-(N-Nitrosomethylamino)-1-(3-pyridyl)-1-butanone => 4-(Methylnitrosamino)-1-(3-pyridyl)-1-butanol. 4-(N-Nitrosomethylamino)-1-(3-pyridyl)-1-butanone + NADPH + H+ <=> 4-(Methylnitrosamino)-1-(3-pyridyl)-1-butanol + NADP+ (R09420, EC 1.1.1.146). Catalysed by corticosteroid 11-beta-dehydrogenase isozyme 1: hsd11b1la (109532027).
- Links 4-(Methylnitrosamino)-1-(3-pyridyl)-1-butanol and 4-(Methylnitrosamino)-1-(3-pyridyl)-1-butanol glucuronide. 4-(Methylnitrosamino)-1-(3-pyridyl)-1-butanol + UDP-glucuronate <=> 4-(Methylnitrosamino)-1-(3-pyridyl)-1-butanol glucuronide + UDP (R09426, EC 2.4.1.17). Catalysed by glucuronosyltransferase: 109507597, 109509579, 109512793, 109513910, 109513911, 109513940, 109517098, 109523324, 109525196.
- Links 4-(Methylnitrosamino)-1-(3-pyridyl)-1-butanol and NNAL-N-glucuronide. 4-(Methylnitrosamino)-1-(3-pyridyl)-1-butanol + UDP-glucuronate <=> NNAL-N-glucuronide + UDP (R09427, EC 2.4.1.17). Catalysed by glucuronosyltransferase: 109507597, 109509579, 109512793, 109513910, 109513911, 109513940, 109517098, 109523324, 109525196.
- 7,12-Dimethylbenz[a]anthracene => 7,12-Dimethylbenz[a]anthracene 5,6-oxide. 7,12-Dimethylbenz[a]anthracene + Oxygen + NADPH + H+ <=> 7,12-Dimethylbenz[a]anthracene 5,6-oxide + H2O + NADP+ (R09442, EC 1.14.14.1). Catalysed by cytochrome P450 family 1 subfamily B1: cyp1b1.
